Bacterial cellulose biosynthesis in Biostraticola tofi

Class: Glycan metabolism. Proteins placed by automatic annotation (unreviewed entries).

Member: cellulose synthase (UDP-forming) (EC 2.4.1.12). Genes: EDC52_105184 (A0A4R3YSV4)
  [(1->4)-beta-D-glucosyl](n) + UDP-alpha-D-glucose = [(1->4)-beta-D-glucosyl](n+1) + UDP + H(+) [RHEA:19929]
Other members. Genes: EDC52_105183 (A0A4R3YSW5), EDC52_105182 (A0A4V6P459)
